One subsystem of KBase model GCF_001507665.1, a genome-scale metabolic model of Deinococcus actinosclerus: 29 reactions and 21 genes.
The model file names no subsystems; reactions are grouped by the subsystem or pathway that their identifiers have in BiGG, VMH, KEGG or MetaCyc, so a group may be only a fragment of its pathway.

1. biotin-carboxyl-carrier-protein:carbon-dioxide ligase (ADP-forming), EC 6.3.4.14
   ATP + H2CO3 + Holo-[carboxylase] <-> ADP + Phosphate + H+ + Carboxybiotin-carboxyl-carrier protein  (cytosol)
   Genes: AUC44_RS13250 and AUC44_RS00515 and AUC44_RS13245
   KEGG R04385

2. Dodecanoyl-[acyl-carrier protein]:malonyl-CoA C-acyltransferase(decarboxylating, oxoacyl- and enoyl-reducing), EC 1.3.1.9, 2.3.1.86
   NADH + 2 H+ + (2E)-Dodecenoyl-[acp] -> NAD + Dodecanoyl-ACP  (cytosol)
   Genes: AUC44_RS01070
   KEGG R04724

3. dodecanoyl-[acyl-carrier-protein]:malonyl-[acyl-carrier-protein] C-acyltransferase (decarboxylating), EC 2.3.1.179, 2.3.1.180, 2.3.1.41
   Dodecanoyl-ACP + Malonyl-acyl-carrierprotein- -> CO2 + 3-oxotetradecanoyl-acp + ACP  (cytosol)
   Genes: AUC44_RS12430 and AUC44_RS12405
   KEGG R04726

4. (3R)-3-Hydroxytetradecanoyl-[acyl-carrier-protein]:NADP+ oxidoreductase, EC 1.1.1.100, 2.3.1.85, 2.3.1.86
   NADP + HMA <-> NADPH + 3-oxotetradecanoyl-acp  (cytosol)
   Genes: AUC44_RS11990 and AUC44_RS14720 and AUC44_RS03475 and AUC44_RS00455 and AUC44_RS04765 and AUC44_RS12420 and AUC44_RS14420 and AUC44_RS03390 and AUC44_RS03640 and AUC44_RS04340
   KEGG R04566

5. [Acyl-carrier-protein] acetyltransferase
   CoA + H+ + hexadecanoyl-acp <-> Palmitoyl-CoA + ACP  (cytosol)
   Genes: AUC44_RS12410

6. Malonyl-CoA:[acyl-carrier-protein] S-malonyltransferase, EC 2.3.1.39, 2.3.1.85, 2.3.1.86
   H+ + Malonyl-CoA + ACP <-> CoA + Malonyl-acyl-carrierprotein-  (cytosol)
   Genes: AUC44_RS12410
   KEGG R01626

7. butyryl-[acyl-carrier protein]:malonyl-[acyl-carrier-protein] C-acyltransferase (decarboxylating), EC 2.3.1.179, 2.3.1.180, 2.3.1.41
   Butyryl-ACP + Malonyl-acyl-carrierprotein- -> CO2 + 3-Oxohexanoyl-[acp] + ACP  (cytosol)
   Genes: AUC44_RS12430 and AUC44_RS12405
   KEGG R04952

8. (3R)-3-Hydroxyhexanoyl-[acyl-carrier-protein]:NADP+ oxidoreductase, EC 1.1.1.100, 2.3.1.85, 2.3.1.86
   NADP + D-3-Hydroxyhexanoyl-[acp] <-> NADPH + 3-Oxohexanoyl-[acp]  (cytosol)
   Genes: AUC44_RS11990 and AUC44_RS14720 and AUC44_RS03475 and AUC44_RS04765 and AUC44_RS03640 and AUC44_RS00455 and AUC44_RS12420 and AUC44_RS03390 and AUC44_RS14420 and AUC44_RS04340
   KEGG R04953

9. acetyl-CoA:[acyl-carrier-protein] S-acetyltransferase, EC 2.3.1.179, 2.3.1.180, 2.3.1.38
   Acetyl-CoA + ACP <-> CoA + Acetyl-ACP  (cytosol)
   Genes: AUC44_RS12430 and AUC44_RS12405
   KEGG R01624

10. Acyl-[acyl-carrier-protein]:malonyl-[acyl-carrier-protein] C-acyltransferase (decarboxylating), EC 2.3.1.179, 2.3.1.180, 2.3.1.41
   Malonyl-acyl-carrierprotein- + Acetyl-ACP -> CO2 + Acetoacetyl-ACP + ACP  (cytosol)
   Genes: AUC44_RS12430 and AUC44_RS12405
   KEGG R04355

11. (3R)-3-Hydroxybutanoyl-[acyl-carrier protein]:NADP+ oxidoreductase, EC 1.1.1.100, 2.3.1.85, 2.3.1.86
   NADP + (R)-3-Hydroxybutanoyl-[acyl-carrier protein] <-> NADPH + Acetoacetyl-ACP  (cytosol)
   Genes: AUC44_RS11990 and AUC44_RS14720 and AUC44_RS03475 and AUC44_RS04765 and AUC44_RS00455 and AUC44_RS03640 and AUC44_RS12420 and AUC44_RS03390 and AUC44_RS14420 and AUC44_RS04340
   KEGG R04533

12. fatty-acyl-ACP synthase (n-C14:0ACP), mitochondrial
   H2O + 2 NADP + CO2 + Myristoyl-ACP + ACP -> 2 NADPH + 2 H+ + Dodecanoyl-ACP + Malonyl-acyl-carrierprotein-  (cytosol)

13. hexanoyl-[acyl-carrier protein]:malonyl-[acyl-carrier-protein] C-acyltransferase (decarboxylating), EC 2.3.1.179, 2.3.1.180, 2.3.1.41
   H+ + Hexanoyl-ACP + Malonyl-acyl-carrierprotein- -> CO2 + 3-oxooctanoyl-acp + ACP  (cytosol)
   Genes: AUC44_RS12430 and AUC44_RS12405
   KEGG R04957

14. (3R)-3-Hydroxyoctanoyl-[acyl-carrier-protein]:NADP+ oxidoreductase, EC 1.1.1.100, 2.3.1.85, 2.3.1.86
   NADP + (R)-3-Hydroxyoctanoyl-[acyl-carrier protein] <-> NADPH + H+ + 3-oxooctanoyl-acp  (cytosol)
   Genes: AUC44_RS11990 and AUC44_RS14720 and AUC44_RS03475 and AUC44_RS04765 and AUC44_RS00455 and AUC44_RS03640 and AUC44_RS12420 and AUC44_RS03390 and AUC44_RS14420 and AUC44_RS04340
   KEGG R04536

15. Decanoyl-[acyl-carrier protein]:malonyl-[acyl-carrier-protein] C-acyltransferase (decarboxylating), EC 2.3.1.179, 2.3.1.180, 2.3.1.41
   Decanoyl-ACP + Malonyl-acyl-carrierprotein- -> CO2 + 3-oxododecanoyl-acp + ACP  (cytosol)
   Genes: AUC44_RS12430 and AUC44_RS12405
   KEGG R04963

16. (3R)-3-Hydroxydodecanoyl-[acyl-carrier-protein]:NADP+ oxidoreductase, EC 1.1.1.100, 2.3.1.85, 2.3.1.86
   NADP + D-3-Hydroxydodecanoyl-[acp] <-> NADPH + 3-oxododecanoyl-acp  (cytosol)
   Genes: AUC44_RS11990 and AUC44_RS14720 and AUC44_RS03475 and AUC44_RS04765 and AUC44_RS00455 and AUC44_RS03640 and AUC44_RS12420 and AUC44_RS03390 and AUC44_RS14420 and AUC44_RS04340
   KEGG R04964

17. Tetradecanoyl-[acyl-carrier protein]:malonyl-[acyl-carrier-protein] C-acyltransferase (decarboxylating), EC 2.3.1.179, 2.3.1.180, 2.3.1.41
   Myristoyl-ACP + Malonyl-acyl-carrierprotein- -> CO2 + 3-oxohexadecanoyl-acp + ACP  (cytosol)
   Genes: AUC44_RS12430 and AUC44_RS12405
   KEGG R04968

18. (3R)-3-Hydroxypalmitoyl-[acyl-carrier-protein]:NADP+ oxidoreductase, EC 1.1.1.100, 2.3.1.85, 2.3.1.86
   NADP + R-3-hydroxypalmitoyl-acyl-carrierprotein- <-> NADPH + 3-oxohexadecanoyl-acp  (cytosol)
   Genes: AUC44_RS11990 and AUC44_RS03475 and AUC44_RS14720 and AUC44_RS00455 and AUC44_RS04765 and AUC44_RS12420 and AUC44_RS14420 and AUC44_RS03390 and AUC44_RS03640 and AUC44_RS04340
   KEGG R04543

19. Octanoyl-[acyl-carrier protein]:malonyl-[acyl-carrier-protein] C-acyltransferase (decarboxylating), EC 2.3.1.179, 2.3.1.180, 2.3.1.41
   Octanoyl-ACP + Malonyl-acyl-carrierprotein- -> CO2 + 3-oxodecanoyl-acp + ACP  (cytosol)
   Genes: AUC44_RS12430 and AUC44_RS12405
   KEGG R04960

20. (3R)-3-Hydroxydecanoyl-[acyl-carrier-protein]:NADP+ oxidoreductase, EC 1.1.1.100, 2.3.1.85, 2.3.1.86
   NADP + (R)-3-Hydroxydecanoyl-[acyl-carrier protein] <-> NADPH + H+ + 3-oxodecanoyl-acp  (cytosol)
   Genes: AUC44_RS11990 and AUC44_RS14720 and AUC44_RS03475 and AUC44_RS04765 and AUC44_RS00455 and AUC44_RS03640 and AUC44_RS12420 and AUC44_RS03390 and AUC44_RS14420 and AUC44_RS04340
   KEGG R04534

21. Decanoyl-[acyl-carrier protein]:malonyl-CoA C-acyltransferase(decarboxylating, oxoacyl- and enoyl-reducing), EC 1.3.1.9, 2.3.1.86
   NADH + 2 H+ + (2E)-Decenoyl-[acp] -> NAD + Decanoyl-ACP  (cytosol)
   Genes: AUC44_RS01070
   KEGG R04961

22. Butyryl-[acyl-carrier protein]:malonyl-CoA C-acyltransferase(decarboxylating, oxoacyl- and enoyl-reducing), EC 1.3.1.9, 2.3.1.86
   NADH + 2 H+ + But-2-enoyl-[acyl-carrier protein] -> NAD + Butyryl-ACP  (cytosol)
   Genes: AUC44_RS01070
   KEGG R04429

23. rxn07579, EC 1.3.1.-, 1.3.1.9
   NADH + H+ + (2E)-Octadecenoyl-[acp] <-> NAD + Stearoyl-[acyl-carrier protein]  (cytosol)
   Genes: AUC44_RS01070
   KEGG R07765

24. fatty-acid--CoA ligase (hexadecenoate), peroxisomal
   ATP + CoA + hexadecenoate -> PPi + AMP + Hexadecenoyl-CoA  (cytosol)
   Genes: AUC44_RS10210 and AUC44_RS10220 and AUC44_RS08065 and AUC44_RS11075

25. Octanoyl-[acyl-carrier protein]:malonyl-CoA C-acyltransferase(decarboxylating, oxoacyl- and enoyl-reducing), EC 1.3.1.9, 2.3.1.86
   NADH + H+ + (2E)-Octenoyl-[acp] -> NAD + Octanoyl-ACP  (cytosol)
   Genes: AUC44_RS01070
   KEGG R04958

26. Palmitate:CoA ligase (AMP-forming), EC 6.2.1.3
   ATP + CoA + Palmitate -> PPi + AMP + H+ + Palmitoyl-CoA  (cytosol)
   Genes: AUC44_RS10210 and AUC44_RS10220 and AUC44_RS08065 and AUC44_RS11075
   KEGG R01280

27. Hexadecanoyl-[acyl-carrier protein]:malonyl-CoA C-acyltransferase(decarboxylating, oxoacyl- and enoyl-reducing), EC 1.3.1.9, 2.3.1.86
   NADH + H+ + (2E)-Hexadecenoyl-[acp] -> NAD + hexadecanoyl-acp  (cytosol)
   Genes: AUC44_RS01070
   KEGG R04969

28. Tetradecanoyl-[acyl-carrier protein]:malonyl-CoA C-acyltransferase(decarboxylating, oxoacyl- and enoyl-reducing), EC 1.3.1.9, 2.3.1.86
   NADH + 2 H+ + (2E)-Tetradecenoyl-[acp] -> NAD + Myristoyl-ACP  (cytosol)
   Genes: AUC44_RS01070
   KEGG R04966

29. Hexanoyl-[acyl-carrier protein]:malonyl-CoA C-acyltransferase(decarboxylating, oxoacyl- and enoyl-reducing), EC 1.3.1.9, 2.3.1.86
   NADH + H+ + (2E)-Hexenoyl-[acp] -> NAD + Hexanoyl-ACP  (cytosol)
   Genes: AUC44_RS01070
   KEGG R04955

Subsystem: Fatty acid biosynthesis